Urea degradation in Spizellomyces punctatus DAOM BR117

Class: Nitrogen metabolism. Proteins placed by automatic annotation (unreviewed entries).

Sub-pathway: CO(2) and NH(3) from urea (urease route)
Step 1 of 1: urease (EC 3.5.1.5). Genes: SPPG_04508 (A0A0L0HGL0)
  urea + 2 H2O + H(+) = hydrogencarbonate + 2 NH4(+) [RHEA:20557]
